Pathway: Riboflavin metabolism - Gordonia pseudamarae
KEGG pathway gpd00740
Organism: Gordonia pseudamarae (Prokaryotes > Bacteria > Actinomycetota > Gordonia)
Derived from the reference map by orthology, which does not show that the pathway is active here.
Class: Metabolism > Metabolism of cofactors and vitamins

Riboflavin biosynthesis, plants and bacteria, GTP => riboflavin/FMN/FAD (module M00125, partly present):
1) GTP => 2,5-Diamino-6-(5-phospho-D-ribosylamino)pyrimidin-4(3H)-one. GTP + 4 H2O <=> Formate + 2,5-Diamino-6-(5-phospho-D-ribosylamino)pyrimidin-4(3H)-one + 2 Orthophosphate (R00425, EC 3.5.4.25). Catalysed by 3,4-dihydroxy 2-butanone 4-phosphate synthase / GTP cyclohydrolase II: GII33_11795.
2) 2,5-Diamino-6-(5-phospho-D-ribosylamino)pyrimidin-4(3H)-one => 5-Amino-6-(5'-phosphoribosylamino)uracil. 2,5-Diamino-6-(5-phospho-D-ribosylamino)pyrimidin-4(3H)-one + H2O <=> 5-Amino-6-(5'-phosphoribosylamino)uracil + Ammonia (R03459, EC 3.5.4.26). Catalysed by diaminohydroxyphosphoribosylaminopyrimidine deaminase / 5-amino-6-(5-phosphoribosylamino)uracil reductase: ribD (GII33_11815).
3) 5-Amino-6-(5'-phosphoribosylamino)uracil => 5-Amino-6-(5'-phospho-D-ribitylamino)uracil. 5-Amino-6-(5'-phospho-D-ribitylamino)uracil + NADP+ <=> 5-Amino-6-(5'-phosphoribosylamino)uracil + NADPH + H+ (R03458, EC 1.1.1.193). Catalysed by diaminohydroxyphosphoribosylaminopyrimidine deaminase / 5-amino-6-(5-phosphoribosylamino)uracil reductase: ribD.
4) 5-Amino-6-(5'-phospho-D-ribitylamino)uracil => 5-Amino-6-(1-D-ribitylamino)uracil. Reaction R07280. No gene is listed for this step.
5) New starting compound: D-Ribulose 5-phosphate => L-3,4-Dihydroxybutan-2-one 4-phosphate. D-Ribulose 5-phosphate <=> L-3,4-Dihydroxybutan-2-one 4-phosphate + Formate (R07281, EC 4.1.99.12). Catalysed by 3,4-dihydroxy 2-butanone 4-phosphate synthase / GTP cyclohydrolase II: GII33_11795.
6) 5-Amino-6-(1-D-ribitylamino)uracil + L-3,4-Dihydroxybutan-2-one 4-phosphate => 6,7-Dimethyl-8-(D-ribityl)lumazine. 5-Amino-6-(1-D-ribitylamino)uracil + L-3,4-Dihydroxybutan-2-one 4-phosphate <=> 6,7-Dimethyl-8-(D-ribityl)lumazine + 2 H2O + Orthophosphate (R04457, EC 2.5.1.78). Catalysed by 6,7-dimethyl-8-ribityllumazine synthase: GII33_11790.
7) 6,7-Dimethyl-8-(D-ribityl)lumazine => Riboflavin. 2 6,7-Dimethyl-8-(D-ribityl)lumazine <=> Riboflavin + 5-Amino-6-(1-D-ribitylamino)uracil (R00066, EC 2.5.1.9). Catalysed by riboflavin synthase: GII33_11800.
8) Riboflavin => FMN. ATP + Riboflavin <=> ADP + FMN (R00549, EC 2.7.1.26). Catalysed by riboflavin kinase / FMN adenylyltransferase: GII33_09625.
9) FMN => FAD. ATP + FMN <=> Diphosphate + FAD (R00161, EC 2.7.7.2). Catalysed by riboflavin kinase / FMN adenylyltransferase: GII33_09625.

Further reactions:
* FMN => Reduced FMN. Reduced FMN + NADP+ <=> FMN + NADPH + H+ (R05706, EC 1.5.1.38). Catalysed by FMN reductase: GII33_11265.

Compounds on the reference map, across all species:
FAD; GTP; FMN; D-Ribulose 5-phosphate; Dimethylallyl diphosphate; Riboflavin; Ribitol; Reduced riboflavin; 5-Amino-6-(5'-phosphoribosylamino)uracil; 2,5-Diamino-6-(5-phospho-D-ribosylamino)pyrimidin-4(3H)-one; FADH2; Prenol; Lumichrome; Reduced FMN; Dimethylbenzimidazole; 6,7-Dimethyl-8-(D-ribityl)lumazine; 5-Amino-6-(5'-phospho-D-ribitylamino)uracil; 5-Amino-6-(1-D-ribitylamino)uracil; 7-Hydroxy-6-methyl-8-ribityllumazine; L-3,4-Dihydroxybutan-2-one 4-phosphate; 2-Amino-5-formylamino-6-(5-phospho-D-ribosylamino)pyrimidin-4(3H)-one; 2,5-Diamino-6-(5-phospho-D-ribitylamino)pyrimidin-4(3H)-one; Dimethylallyl phosphate; Prenylated FMNH2

Related pathways:
* Pentose phosphate pathway; Pentose and glucuronate interconversions; Purine metabolism; Porphyrin metabolism; Terpenoid backbone biosynthesis
